RNA biosynthesis > RNA polymerase II-dependent transcription > SAGA transcription co-activator complex > TAF10 component
Arabidopsis thaliana, MapMan bin assignment (Mercator4 X4, Ensembl Plants 39)

Identifier: 15.3.5.16
Parent bin: RNA biosynthesis > RNA polymerase II-dependent transcription > SAGA transcription co-activator complex

Genes assigned to this bin (1):
- TAFII15 (TBP-associated factor II 15)
